A KEGG organism pathway
Organism: Serratia entomophila (Prokaryotes > Bacteria > Enterobacteria > Serratia)
Projected from a reference pathway through KEGG orthologs, so not all of it need apply to this organism.
Only part of this genome's gene assignments is listed here.

Genes
  rpoA (KHA73_01125): DNA-directed RNA polymerase subunit alpha [K03040; EC 2.7.7.6]
  rpoB (KHA73_21920): DNA-directed RNA polymerase subunit beta [K03043; EC 2.7.7.6]
  rpoC (KHA73_21915): DNA-directed RNA polymerase subunit beta' [K03046; EC 2.7.7.6]
  rpoZ (KHA73_23425): DNA-directed RNA polymerase subunit omega [K03060; EC 2.7.7.6]

This pathway is RNA polymerase - Serratia entomophila.
KEGG pathway senp03020
Class: Genetic Information Processing > Transcription
